AMP biosynthesis via salvage pathway in Hyalangium minutum

Class: Purine metabolism. Proteins placed by automatic annotation (unreviewed entries).

Sub-pathway: AMP from ADP
Step 1 of 1: adenylate kinase (EC 2.7.4.3). Genes: adk (DB31_4912, A0A085WQA7)
  AMP + ATP = 2 ADP [RHEA:12973]

Sub-pathway: AMP from adenine
Step 1 of 1: adenine phosphoribosyltransferase (EC 2.4.2.7). Genes: apt (DB31_0691, A0A085WXL5)
  AMP + diphosphate = 5-phospho-alpha-D-ribose 1-diphosphate + adenine [RHEA:16609]
